Gluconeogenesis in Hominimerdicola alba SY3

Class: Carbohydrate biosynthesis. Proteins placed by automatic annotation (unreviewed entries).

Member: fructose-bisphosphatase (EC 3.1.3.11). Genes: fbp (RASY3_16965, A0A011VTT5)
  beta-D-fructose 1,6-bisphosphate + H2O = beta-D-fructose 6-phosphate + phosphate [RHEA:11064]
Member: glucose-6-phosphate isomerase (EC 5.3.1.9). Genes: pgi (RASY3_17560, A0A011WM66)
  alpha-D-glucose 6-phosphate = beta-D-fructose 6-phosphate [RHEA:11816]
Member: triose-phosphate isomerase (EC 5.3.1.1). Genes: tpiA (RASY3_12025, A0A011V0N9)
  D-glyceraldehyde 3-phosphate = dihydroxyacetone phosphate [RHEA:18585]
Member: phosphoenolpyruvate carboxykinase (ATP) (EC 4.1.1.49). Genes: pckA (RASY3_16995, A0A011VTU0)
  oxaloacetate + ATP = phosphoenolpyruvate + ADP + CO2 [RHEA:18617]
